Organism: Beta vulgaris subsp. vulgaris
Source: MapMan bin assignment (MapMan store resource 534)

Genes assigned to this bin (3):
- bv9_214840_qeyc
- bv9_203650_pnfz
- bv1_009460_xrko

MapMan bin: Vesicle trafficking > retrograde trafficking > protein cargo receptor activities > cargo receptor (ERV-A)
Identifier: 22.2.2.1
Parent bin: Vesicle trafficking > retrograde trafficking > protein cargo receptor activities
